Organism: Bos taurus

Inferred computationally, by protein orthology, from the curated human pathway; names of forms and residue numbers follow that pathway's proteins.

Steps, following the curated links (steps without a link are placed after those that make their inputs):

1. SGCB binds SGCD
SGCD + SGCB -> SGCB:SGCD
Location: endoplasmic reticulum membrane
Where:
  SGCB:SGCD = complex of SGCD, SGCB
Evidence (PubMed): 9864373, 10651799, 26709803, 8968750, 14981741
Followed by: step 2

2. SGCG,SGCZ and SGCA, SGCE bind SGCB:SGCD
SGCG + SGCA, SGCE + SGCB:SGCD -> SGCB:SGCD:SGCD,SGCZ:SGCA,SGCE
Location: endoplasmic reticulum membrane
Where:
  SGCA, SGCE = any of SGCA, SGCE
  SGCB:SGCD:SGCD,SGCZ:SGCA,SGCE = complex of SGCG, SGCA, SGCE, SGCB:SGCD
Evidence (PubMed): 28464259, 9405466, 26709803, 14981741, 12189167
Followed by: step 3

3. Sarcoglycan complex (SGC) translocates to the Golgi membrane
SGCB:SGCD:SGCD,SGCZ:SGCA,SGCE [endoplasmic reticulum membrane] -> SGCB:SGCD:SGCD,SGCZ:SGCA,SGCE [Golgi membrane]
Evidence (PubMed): 26709803
Followed by: step 6

4. Autoproteolysis of DAG1 to alpha and beta chains
DAG1 [endoplasmic reticulum membrane] -> DAG1(30-653) [endoplasmic reticulum lumen] + DAG1(654-895) [endoplasmic reticulum membrane]
Catalysed by: DAG1 [endoplasmic reticulum membrane], serine-type endopeptidase activity (EC 3.4.21.-)
Evidence (PubMed): 8268918, 28464259, 24786756, 10683445, 15175026, 29068540, 17905726
Followed by: step 5
Leads on, in another pathway, to: POMT1:POMT2 transfers Man from Dol-P-Man to DAG1(30-653)

5. DAG1(30-653) and DAG1(654-895) translocate to the Golgi
DAG1(30-653) [endoplasmic reticulum lumen] + DAG1(654-895) [endoplasmic reticulum membrane] -> DAG1(654-895) [Golgi membrane] + Core M1,2,3-DAG1 [Golgi lumen]
Where:
  Core M1,2,3-DAG1: with O-mannosyl-L-threonine at 423, O-mannosyl-L-threonine at 481, O-mannosyl-L-threonine at 367
Evidence (PubMed): 28464259, 19946898, 18764929, 15175026, 29068540, 17905726
Followed by: step 6

6. DAG1(30-653), DAG1(654-895) and SSPN bind SGC
SSPN [Golgi membrane] + SGCB:SGCD:SGCD,SGCZ:SGCA,SGCE [Golgi membrane] + DAG1(654-895) [Golgi membrane] + Core M1,2,3-DAG1 [Golgi lumen] -> SGC:DAG1:SSPN complex [Golgi membrane]
Where:
  SGC:DAG1:SSPN complex = complex of SSPN, SGCB:SGCD:SGCD,SGCZ:SGCA,SGCE, DAG1(654-895), Core M1,2,3-DAG1
Evidence (PubMed): 24786756, 10189375, 10651799, 26709803, 15175026, 11502221, 10942431, 17905726
Followed by: step 7

7. SGC:DAG1:SSPN complex translocates to plasma membrane
SGC:DAG1:SSPN complex [Golgi membrane] -> SGC:DAG1:SSPN complex [plasma membrane]
Evidence (PubMed): 10441321, 28464259, 10862711, 16524571, 26709803, 9224527, 14981741
Followed by: step 8

8. Recruitment of dystrophin, dystrobrevin and syntrophin proteins to the DGC
SGC:DAG1:SSPN complex [plasma membrane] + DTN:SNT complex [plasma membrane] + DMD, UTRN, (DRP2) [cytosol] -> DGC [plasma membrane]
Where:
  DTN:SNT complex = complex of SNTA1,B1,B2,G2, DTNA,B
  SNTA1,B1,B2,G2 = any of SNTA1, SNTB1, SNTB2, SNTG2
  DTNA,B = any of DTNA, DTNB
  DMD, UTRN, (DRP2) = any of DMD, UTRN, DRP2
  DGC = complex of SGC:DAG1:SSPN complex, DTN:SNT complex, DMD, UTRN, (DRP2)
Evidence (PubMed): 28464259, 1556129, 7925941, 7844150, 7592992, 1319059, 10545507, 11571312, 11495720, 9412493, 8627307, 10767327, 10893187, 11352924, 10662592, 7527495, 8576247, 11430802, 8798547, 8125086, 10932245, 9356463, 8845841, 9214383, 7547961

9. DGC complex binds AGRN and HSPG2
DGC complex:laminins:F-actin [plasma membrane] + AGRN(30-2068) [extracellular region] -> DGC complex:laminins:F-actin:AGRN,HSPG2 [plasma membrane]
Where:
  DGC complex:laminins:F-actin = complex of DGC complex:laminins, F-actin (all)
  DGC complex:laminins = complex of Ghost homologue of Laminins, DGC
  DGC complex:laminins:F-actin:AGRN,HSPG2 = complex of DGC complex:laminins:F-actin, AGRN(30-2068)
Evidence (PubMed): 8325873, 8043271, 9791728, 16968749, 9652404, 8627307, 9865703, 7945186, 8607994, 8205616, 10022829

Genes (17): AGRN, DAG1, DMD, DRP2, DTNA, DTNB, SGCA, SGCB, SGCD, SGCE, SGCG, SNTA1, SNTB1, SNTB2, SNTG2, SSPN, UTRN

These steps make up the pathway: Formation of the dystrophin-glycoprotein complex (DGC)
Reactome R-BTA-9913351

Part of: Non-integrin membrane-ECM interactions

Evidence (PubMed): 11003781, 22626542, 28464259, 22007139, 36168044, 9146999, 29068540